Clusters of the STRING functional association network
Organism: Rhodanobacter denitrificans
Each line gives the genes, then the name.

AGG87472.1, AGG87473.1, AGG87474.1, AGG87475.1, AGG89554.1, AGG89555.1, AGG89556.1, AGG89557.1 -> Mixed, incl. ABC-2 type transporter, and Sodium
AGG87690.1, xerD, AGG88759.1, AGG88760.1, AGG88761.1, AGG88762.1, AGG88763.1, AGG88764.1, AGG88765.1, AGG88766.1, AGG88767.1, AGG88768.1, AGG88769.1, AGG88770.1, AGG88771.1, AGG88773.1, AGG88774.1, AGG88775.1, AGG88776.1, AGG88777.1, AGG88778.1, AGG88779.1, AGG88780.1, AGG88785.1, AGG88991.1, AGG88992.1, AGG89039.1, AGG89303.1, AGG89552.1, AGG89632.1, AGG89633.1, AGG89634.1, AGG89635.1, AGG89636.1, AGG89637.1, AGG89638.1, AGG89639.1, icmF, AGG89641.1, AGG89642.1, AGG89643.1, speA, AGG90939.1, AGG90940.1, AGG90941.1, AGG90942.1, AGG90943.1, AGG90999.1, AGG91000.1, AGG91002.1, xerC, AGG91007.1 -> Mixed, incl. Integrase-like, catalytic domain superfamily, and DDH domain
AGG87690.1, AGG88759.1, AGG88760.1, AGG88761.1, AGG88762.1, AGG88763.1, AGG88764.1, AGG88765.1, AGG88766.1, AGG88767.1, AGG88768.1, AGG88769.1, AGG88770.1, AGG88771.1, AGG88773.1, AGG88774.1, AGG88775.1, AGG88776.1, AGG88777.1, AGG88778.1, AGG88779.1, AGG88780.1, AGG89039.1, AGG89303.1, AGG89552.1, AGG89632.1, AGG89633.1, AGG89634.1, AGG89635.1, AGG89636.1, AGG89637.1, AGG89638.1, AGG89639.1, icmF, AGG89641.1, AGG89642.1, AGG89643.1, speA -> Mixed, incl. DNA recombination, and Hydrolase activity, acting on carbon-nitrogen (but not peptide) bonds, in linear amidines
AGG87690.1, AGG88759.1, AGG88760.1, AGG88761.1, AGG88762.1, AGG88763.1, AGG88764.1, AGG88765.1, AGG88766.1, AGG88767.1, AGG88768.1, AGG88769.1, AGG88770.1, AGG88771.1, AGG88773.1, AGG88774.1, AGG88775.1, AGG88776.1, AGG88777.1, AGG88778.1, AGG88779.1, AGG88780.1, AGG89039.1, AGG89552.1, AGG89633.1, speA -> Mixed, incl. DDH domain, and Hydrolase activity, acting on carbon-nitrogen (but not peptide) bonds, in linear amidines
AGG87690.1, AGG88759.1, AGG88760.1, AGG88761.1, AGG88762.1, AGG88763.1, AGG88764.1, AGG88765.1, AGG88766.1, AGG88767.1, AGG88768.1, AGG88769.1, AGG88770.1, AGG88771.1, AGG89633.1, speA -> Mixed, incl. Hydrolase activity, acting on carbon-nitrogen (but not peptide) bonds, in linear amidines, and Pyridoxal-dependent decarboxylase, pyridoxal binding domain
AGG88760.1, AGG88761.1, AGG88762.1, AGG88763.1, AGG88764.1, AGG88765.1 -> Mixed, incl. Single-stranded DNA binding, and Proteolysis
AGG87690.1, AGG88769.1, AGG88770.1, AGG88771.1, AGG89633.1, speA -> Hydrolase activity, acting on carbon-nitrogen (but not peptide) bonds, in linear amidines, and Pyridoxal-dependent decarboxylase, pyridoxal binding domain
AGG88773.1, AGG88774.1, AGG88776.1, AGG88777.1, AGG88778.1, AGG88779.1 -> Mixed, incl. ABC transporter Uup, C-terminal, and Phosphoglycerate mutase activity
AGG89303.1, AGG89632.1, AGG89634.1, AGG89635.1, AGG89636.1, AGG89637.1, AGG89638.1, AGG89639.1, icmF, AGG89641.1, AGG89642.1, AGG89643.1 -> Mixed, incl. Transposase IS200 like, and Propionate metabolic process
AGG89638.1, AGG89639.1, AGG89641.1, AGG89642.1, AGG89643.1 -> Mixed, incl. Uncharacterised nucleotidyltransferase, and Peptidase M48
AGG89632.1, AGG89634.1, AGG89635.1, AGG89636.1, AGG89637.1 -> Transposase IS200 like, and SIR2-like domain
xerD, AGG88785.1, AGG88991.1, AGG88992.1, AGG90939.1, AGG90940.1, AGG90941.1, AGG90942.1, AGG90943.1, AGG90999.1, AGG91000.1, AGG91002.1, xerC, AGG91007.1 -> Mixed, incl. Integrase, SAM-like, N-terminal, and protein-DNA covalent cross-linking
xerD, AGG88785.1, AGG90939.1, AGG90940.1, AGG90941.1, AGG90942.1, AGG90943.1 -> Mixed, incl. Integrase, SAM-like, N-terminal, and protein-DNA covalent cross-linking
AGG90999.1, AGG91000.1, AGG91002.1, xerC, AGG91007.1 -> Mixed, incl. DNA integration, and GAF-like domain superfamily
AGG87374.1, AGG87375.1, AGG87376.1, AGG87377.1, AGG87378.1, AGG87379.1, AGG87380.1, AGG87381.1, AGG87382.1, AGG87383.1, AGG87384.1, AGG87385.1, AGG87386.1, AGG87637.1, AGG87638.1, AGG87639.1, AGG87640.1, AGG87723.1, AGG87724.1, AGG87725.1, AGG87771.1, AGG87821.1, AGG87822.1, AGG87823.1, AGG87824.1, AGG88090.1, AGG88091.1, AGG88092.1, AGG88274.1, AGG88275.1, AGG88276.1, AGG88277.1, AGG88278.1, AGG88279.1, AGG88280.1, AGG88719.1, AGG88720.1, AGG88721.1, AGG88722.1, AGG89767.1, AGG89768.1, AGG89824.1, crcB, AGG89826.1, AGG89827.1, AGG89828.1, AGG89829.1, AGG89830.1, AGG89831.1, AGG90280.1, AGG90281.1, AGG90512.1, AGG90513.1, AGG90514.1, AGG90515.1, AGG90587.1, AGG90613.1 -> Mostly uncharacterized, incl. RNA polymerase sigma-70 like, and OmpA-like transmembrane domain
AGG87637.1, AGG87638.1, AGG87639.1, AGG87640.1, AGG87723.1, AGG87724.1, AGG87725.1, AGG87771.1, AGG87821.1, AGG87822.1, AGG87823.1, AGG87824.1, AGG88090.1, AGG88091.1, AGG88092.1, AGG88274.1, AGG88275.1, AGG88276.1, AGG88277.1, AGG88278.1, AGG88279.1, AGG88280.1, AGG88719.1, AGG88720.1, AGG88721.1, AGG88722.1, AGG89767.1, AGG89768.1, AGG90280.1, AGG90281.1, AGG90512.1, AGG90513.1, AGG90514.1, AGG90515.1, AGG90587.1 -> Mixed, incl. RNA polymerase sigma-70 like, and OmpA-like transmembrane domain
AGG87723.1, AGG87724.1, AGG87725.1, AGG87821.1, AGG87822.1, AGG87823.1, AGG87824.1, AGG88274.1, AGG88275.1, AGG88276.1, AGG88277.1, AGG88278.1, AGG88279.1, AGG88280.1, AGG88719.1, AGG88720.1, AGG88721.1, AGG88722.1, AGG89767.1, AGG89768.1, AGG90512.1, AGG90513.1, AGG90514.1, AGG90515.1 -> Mixed, incl. RNA polymerase sigma-70 like, and OmpA-like transmembrane domain
AGG87723.1, AGG87724.1, AGG87725.1, AGG87821.1, AGG87822.1, AGG87823.1, AGG87824.1, AGG88719.1, AGG88720.1, AGG88721.1, AGG88722.1, AGG89767.1, AGG89768.1 -> Mixed, incl. OmpA-like transmembrane domain, and RNA polymerase sigma-70 like
AGG88719.1, AGG88720.1, AGG88721.1, AGG88722.1, AGG89767.1, AGG89768.1 -> Mixed, incl. Anti-sigma factor, zinc-finger domain superfamily, and RNA polymerase sigma-70 like
AGG88274.1, AGG88275.1, AGG88276.1, AGG88277.1, AGG88278.1, AGG88279.1, AGG88280.1 -> Mixed, incl. N4/N6-methyltransferase, Type III restriction-modification enzyme EcoPI Mod subunit-like, and Helicase/UvrB, N-terminal
AGG87637.1, AGG87638.1, AGG87639.1, AGG87640.1, AGG87771.1, AGG88090.1, AGG88091.1, AGG88092.1, AGG90280.1, AGG90281.1, AGG90587.1 -> Mostly uncharacterized, incl. Trypsin-like serine protease, and PIN domain
AGG87637.1, AGG87638.1, AGG87639.1, AGG87640.1, AGG87771.1, AGG90587.1 -> Mixed, incl. Trypsin-like serine protease, and PIN domain
AGG88090.1, AGG88091.1, AGG88092.1, AGG90280.1, AGG90281.1 -> Sigma-70, region 4, and Bacterial-type flagellum organization
AGG87512.1, AGG88351.1, trmJ, AGG90191.1, dusB, rnpA -> Mixed, incl. Protein carrier chaperone, and DUS-like, FMN-binding domain
AGG87374.1, AGG87375.1, AGG87376.1, AGG87377.1, AGG87378.1, AGG87379.1, AGG87380.1, AGG87381.1, AGG87382.1, AGG87383.1, AGG87384.1, AGG87385.1, AGG87386.1, AGG89824.1, crcB, AGG89826.1, AGG89827.1, AGG89828.1, AGG89829.1, AGG89830.1, AGG89831.1, AGG90613.1 -> Mixed, incl. Cyclopropane-fatty-acyl-phospholipid synthase activity, and Acyl-CoA desaturase
AGG87374.1, AGG87375.1, AGG87376.1, AGG87377.1, AGG87378.1, AGG87379.1, AGG87380.1, AGG87381.1, AGG87382.1, AGG90613.1 -> Mixed, incl. Acyl-CoA desaturase, and Cyclopropane-fatty-acyl-phospholipid synthase activity
AGG87375.1, AGG87376.1, AGG87378.1, AGG87379.1, AGG87380.1 -> Cyclopropane-fatty-acyl-phospholipid synthase activity, and Amine oxidase
AGG89824.1, crcB, AGG89826.1, AGG89827.1, AGG89828.1, AGG89829.1, AGG89830.1, AGG89831.1 -> Mixed, incl. Fluoride transmembrane transport, and Mycolic acid cyclopropane synthase
AGG87252.1, AGG87259.1, AGG87547.1, hppA, AGG87549.1, AGG87550.1, azoR, AGG87908.1, AGG87940.1, AGG87948.1, AGG87949.1, AGG87950.1, AGG87951.1, AGG87952.1, AGG88312.1, AGG88572.1, AGG88647.1, AGG88650.1, azoR-2, AGG88661.1, AGG88662.1, AGG88663.1, AGG88672.1, AGG88732.1, AGG88818.1, AGG88832.1, AGG88833.1, AGG88834.1, AGG88942.1, AGG89595.1, AGG89596.1, AGG89597.1, AGG89618.1, AGG89773.1, AGG89774.1, AGG89775.1, AGG89776.1, AGG89839.1, AGG90217.1, AGG90218.1, AGG90226.1, AGG90230.1, AGG90231.1, AGG90662.1, AGG90677.1, AGG90678.1, AGG90680.1, AGG90789.1, AGG90790.1, AGG90791.1, AGG90792.1, AGG90793.1, AGG90794.1, AGG90795.1 -> Mixed, incl. LysR, substrate-binding, and Aldo/keto reductase family
AGG87252.1, AGG87259.1, AGG87550.1, AGG87908.1, AGG87940.1, AGG88647.1, AGG88650.1, azoR-2, AGG88661.1, AGG88662.1, AGG88663.1, AGG88672.1, AGG88732.1, AGG88818.1, AGG88832.1, AGG88833.1, AGG88834.1, AGG88942.1, AGG89595.1, AGG89596.1, AGG89597.1, AGG89618.1, AGG89773.1, AGG89774.1, AGG89775.1, AGG89776.1, AGG89839.1, AGG90217.1, AGG90218.1, AGG90226.1, AGG90662.1, AGG90677.1, AGG90678.1, AGG90680.1, AGG90793.1 -> LysR, substrate-binding, and HxlR-like helix-turn-helix
AGG87252.1, AGG87259.1, AGG87550.1, AGG87908.1, AGG87940.1, AGG88647.1, AGG88672.1, AGG88732.1, AGG88818.1, AGG88834.1, AGG88942.1, AGG89618.1, AGG89773.1, AGG89774.1, AGG89775.1, AGG89776.1, AGG89839.1, AGG90217.1, AGG90218.1, AGG90226.1, AGG90662.1, AGG90677.1, AGG90678.1, AGG90680.1, AGG90793.1 -> LysR, substrate-binding, and Serine carboxypeptidase
AGG87252.1, AGG87259.1, AGG87550.1, AGG87908.1, AGG87940.1, AGG88647.1, AGG88672.1, AGG88732.1, AGG88818.1, AGG88834.1, AGG88942.1, AGG89618.1, AGG89839.1, AGG90217.1, AGG90218.1, AGG90226.1, AGG90662.1, AGG90793.1 -> LysR, substrate-binding
AGG87252.1, AGG87259.1, AGG87550.1, AGG87908.1, AGG87940.1, AGG88647.1, AGG88732.1, AGG88942.1, AGG89618.1, AGG89839.1, AGG90662.1, AGG90793.1 -> LysR, substrate-binding
AGG87252.1, AGG87259.1, AGG87908.1, AGG87940.1, AGG88647.1, AGG88732.1, AGG89839.1 -> LysR, substrate-binding
AGG88650.1, AGG88832.1, AGG88833.1, AGG89595.1, AGG89596.1, AGG89597.1 -> Mixed, incl. HxlR-like helix-turn-helix, and DSBA-like thioredoxin domain
rpoD, dksA, greA, AGG89998.1, AGG90455.1 -> Crp-type HTH domain, and Sigma-70 region 3
AGG87949.1, AGG88312.1, AGG88572.1, AGG90230.1, AGG90231.1, AGG90789.1, AGG90790.1, AGG90791.1, AGG90792.1, AGG90794.1, AGG90795.1 -> Mixed, incl. Alcohol dehydrogenase, zinc-type, conserved site, and NYN domain
AGG87949.1, AGG88312.1, AGG88572.1, AGG90230.1, AGG90231.1, AGG90792.1 -> Alcohol dehydrogenase, zinc-type, conserved site, and Metal-sensitive transcriptional repressor
AGG90789.1, AGG90790.1, AGG90791.1, AGG90794.1, AGG90795.1 -> Mixed, incl. NYN domain, and Aldo-keto reductase
AGG88855.1, AGG88856.1, AGG88857.1, AGG88858.1, AGG88971.1, AGG88973.1, AGG88974.1, AGG88975.1, merA, AGG88977.1, AGG88978.1, merP, AGG88980.1, AGG88984.1, AGG88985.1, AGG88986.1, AGG89187.1, AGG89188.1, AGG89189.1, AGG89193.1, AGG89194.1, AGG89195.1, AGG89196.1, merA-2, AGG89198.1, AGG89199.1, AGG89200.1, AGG89202.1, AGG89213.1, AGG89214.1, AGG89215.1, AGG89216.1, AGG89217.1, AGG89218.1, AGG89219.1, AGG89220.1, AGG89221.1, AGG89222.1, AGG89226.1, AGG89227.1, AGG89228.1, AGG90843.1, AGG90844.1, merP-2, merA-3, AGG90847.1 -> Mixed, incl. Response to mercury ion, and Heavy metal-associated domain, HMA
